Heme A biosynthesis in Pannonibacter tanglangensis

Class: Porphyrin-containing compound metabolism. Proteins placed by automatic annotation (unreviewed entries).

Sub-pathway: heme A from heme O
Step 1 of 1: heme a synthase (EC 1.17.99.9). Genes: ctaA (GWI72_07760, A0A7X5F1Q7)
  Fe(II)-heme o + 2 A + H2O = Fe(II)-heme a + 2 AH2 [RHEA:63388]
